Streptomycin biosynthesis - Chenopodium album (lamb's quarters)
KEGG pathway calb00521
Organism: Chenopodium album (lamb's quarters)
Genes are placed on KEGG's reference pathway by orthology. The organism may not use every step.
Only part of this genome's gene assignments is listed here.
Class: Metabolism > Biosynthesis of other secondary metabolites

Streptomycin is an aminocyclitol-aminoglycoside antibiotic produced by Streptomyces griseus. Streptomycin consists of aminocyclitol (streptidine), 6-deoxyhexose (streptose), and N-methyl-L-glucosamine moieties, which are formed by independent biosynthetic pathways. All of the moieties are derived from D-glucose. The streptidine moiety is synthesized via myo-inositol, which is then oxidized at C-1 and transaminated to give scyllo-inosamine. After phosphorylation, the compound is transamidinated by arginine. The same procedure is repeated at the C-3 position. The streptose moiety is made from D-glucose via a dTDP-glucose pathway. The exact biosynthetic route for the N-methyl-L-glucosamine moiety is unknown, though the biosynthetic gene cluster have been proposed.

## Reactions
D-Glucose 1-phosphate <=> D-Glucose 6-phosphate (R08639, EC 5.4.2.2). Catalysed by phosphoglucomutase: LOC145556783 (145556783), LOC145562356 (145562356), LOC145562829 (145562829), LOC145601049 (145601049), LOC145607875 (145607875), LOC145631472 (145631472).
D-Glucose 6-phosphate <=> 1D-myo-Inositol 3-phosphate (R07324, EC 5.5.1.4). Catalysed by myo-inositol-1-phosphate synthase: LOC145561980 (145561980), LOC145562948 (145562948), LOC145600070 (145600070).
1D-myo-Inositol 3-phosphate => myo-Inositol. 1D-myo-Inositol 3-phosphate + H2O <=> myo-Inositol + Orthophosphate (R01187, EC 3.1.3.25). Catalysed by myo-inositol-1(or 4)-monophosphatase: LOC145567379 (145567379), LOC145597305 (145597305), LOC145600894 (145600894).
D-Glucose => D-Glucose 6-phosphate. ATP + D-Glucose <=> ADP + D-Glucose 6-phosphate (R00299, EC 2.7.1.1). Catalysed by hexokinase: LOC145558646 (145558646), LOC145558647 (145558647), LOC145560015 (145560015), LOC145575915 (145575915), LOC145579905 (145579905), LOC145587937 (145587937), LOC145587938 (145587938), LOC145588941 (145588941), LOC145590871 (145590871), LOC145603653 (145603653), LOC145610174 (145610174), LOC145614147 (145614147), LOC145619058 (145619058), LOC145620373 (145620373), LOC145621226 (145621226), LOC145628476 (145628476), LOC145635532 (145635532), LOC145640922 (145640922).
